A KEGG organism pathway
Organism: Candidatus Hamiltonella defensa (Acyrthosiphon pisum) (Prokaryotes > Bacteria > Enterobacteria > Williamhamiltonella)
Derived from the reference map by orthology, which does not show that the pathway is active here.

[Reaction sequence 1 (genes listed for only part of it)]
Step 1: L-Methionine => S-Adenosyl-L-methionine. Orthophosphate + Diphosphate + S-Adenosyl-L-methionine <=> ATP + L-Methionine + H2O (R00177, EC 2.5.1.6). Catalysed by S-adenosylmethionine synthetase: metK (HDEF_0506).
Step 2: S-Adenosyl-L-methionine => S-Adenosyl-L-homocysteine. S-Adenosyl-L-methionine + DNA cytosine <=> S-Adenosyl-L-homocysteine + 5-Methylcytosine in DNA (R04858, EC 2.1.1.37). Catalysed by DNA (cytosine-5)-methyltransferase 1: dcm_1 (HDEF_0909).
Step 3: S-Adenosyl-L-homocysteine => L-Homocysteine. Reaction R00192. No gene is listed for this step.
Step 4: L-Serine + L-Homocysteine => L-Cystathionine. L-Serine + L-Homocysteine <=> L-Cystathionine + H2O (R01290, EC 4.2.1.22). Catalysed by cystathionine beta-synthase: cysK (HDEF_1873).

[Further reactions]
  S-Adenosyl-L-methionine => S-Adenosylmethioninamine. S-Adenosyl-L-methionine + H+ <=> S-Adenosylmethioninamine + CO2 (R00178, EC 4.1.1.50). Catalysed by S-adenosylmethionine decarboxylase: speD (HDEF_0511).
  S-Adenosylmethioninamine => 5'-Methylthioadenosine. S-Adenosylmethioninamine + Putrescine <=> 5'-Methylthioadenosine + Spermidine (R01920, EC 2.5.1.16). Catalysed by spermidine synthase: speE (HDEF_0512).
  5'-Methylthioadenosine => 5-Methylthio-D-ribose. 5'-Methylthioadenosine + H2O <=> Adenine + 5-Methylthio-D-ribose (R01401, EC 3.2.2.9). Catalysed by adenosylhomocysteine nucleosidase: mtn (HDEF_1490).
  L-Aspartate => 4-Phospho-L-aspartate. ATP + L-Aspartate <=> ADP + 4-Phospho-L-aspartate (R00480, EC 2.7.2.4). Catalysed by bifunctional aspartokinase / homoserine dehydrogenase 1: thrA (HDEF_1900).
  4-Phospho-L-aspartate => L-Aspartate 4-semialdehyde. L-Aspartate 4-semialdehyde + Orthophosphate + NADP+ <=> 4-Phospho-L-aspartate + NADPH + H+ (R02291, EC 1.2.1.11). Catalysed by aspartate-semialdehyde dehydrogenase: asd (HDEF_2070).
  L-Aspartate 4-semialdehyde <=> L-Homoserine. L-Homoserine + NAD+ <=> L-Aspartate 4-semialdehyde + NADH + H+ (R01773, EC 1.1.1.3). Catalysed by bifunctional aspartokinase / homoserine dehydrogenase 1: thrA.
  L-Aspartate 4-semialdehyde <=> L-Homoserine. L-Homoserine + NADP+ <=> L-Aspartate 4-semialdehyde + NADPH + H+ (R01775, EC 1.1.1.3). Catalysed by bifunctional aspartokinase / homoserine dehydrogenase 1: thrA.
  S-Adenosyl-L-homocysteine => S-Ribosyl-L-homocysteine. S-Adenosyl-L-homocysteine + H2O <=> S-Ribosyl-L-homocysteine + Adenine (R00194, EC 3.2.2.9). Catalysed by adenosylhomocysteine nucleosidase: mtn.
  S-Adenosyl-L-methionine => N-Acyl-L-homoserine lactone + 5'-Methylthioadenosine. Acyl-[acyl-carrier protein] + S-Adenosyl-L-methionine <=> Acyl-carrier protein + 5'-Methylthioadenosine + N-Acyl-L-homoserine lactone (R08940, EC 2.3.1.184). Catalysed by acyl homoserine lactone synthase: expI (HDEF_0873).
  (S)-2-Aminobutanoate => gamma-L-Glutamyl-L-2-aminobutyrate. ATP + L-Glutamate + (S)-2-Aminobutanoate <=> ADP + Orthophosphate + gamma-L-Glutamyl-L-2-aminobutyrate (R10993, EC 6.3.2.2). Catalysed by glutamate---cysteine ligase: gshA (HDEF_2331).
  gamma-L-Glutamyl-L-2-aminobutyrate => Ophthalmate. ATP + gamma-L-Glutamyl-L-2-aminobutyrate + Glycine <=> ADP + Orthophosphate + Ophthalmate (R10994, EC 6.3.2.3). Catalysed by glutathione synthase: gshB (HDEF_0603).
  3-Sulfino-L-alanine => 3-Sulfinylpyruvate. 3-Sulfino-L-alanine + 2-Oxoglutarate <=> 3-Sulfinylpyruvate + L-Glutamate (R02619, EC 2.6.1.1). Catalysed by aspartate aminotransferase: aspC_1 (HDEF_0100).
  L-Cysteine <=> Mercaptopyruvate. L-Cysteine + 2-Oxoglutarate <=> Mercaptopyruvate + Glutamate (R00896, EC 2.6.1.1). Catalysed by aspartate aminotransferase: aspC_1.
  L-Cysteate <=> 3-Sulfopyruvate. L-Cysteate + 2-Oxoglutarate <=> 3-Sulfopyruvate + L-Glutamate (R02433, EC 2.6.1.1). Catalysed by aspartate aminotransferase: aspC_1.
  O-Phospho-L-serine <=> 3-Phosphonooxypyruvate. O-Phospho-L-serine + 2-Oxoglutarate <=> 3-Phosphonooxypyruvate + L-Glutamate (R04173, EC 2.6.1.52). Catalysed by phosphoserine aminotransferase: serC (HDEF_0290).
  3-Phosphonooxypyruvate <=> 3-Phospho-D-glycerate. 3-Phospho-D-glycerate + NAD+ <=> 3-Phosphonooxypyruvate + NADH + H+ (R01513, EC 1.1.1.95). Catalysed by D-3-phosphoglycerate dehydrogenase / 2-oxoglutarate reductase: serA (HDEF_2074).
  (2R)-3-Sulfolactate <=> 3-Sulfopyruvate. (2R)-3-Sulfolactate + NAD+ <=> 3-Sulfopyruvate + NADH + H+ (R07136, EC 1.1.1.37). Catalysed by malate dehydrogenase: mdh (HDEF_0460).

This pathway is Cysteine and methionine metabolism - Candidatus Hamiltonella defensa (Acyrthosiphon pisum).
KEGG pathway hde00270
Class: Metabolism > Amino acid metabolism
